Organism: Amborella trichopoda
Source: MapMan bin assignment (PLAZA 5.0)

Genes assigned to this bin (1):
- ATR0680G323

MapMan bin: Cell wall organisation > cutin and suberin > cuticular lipid formation > monoacylglyceryl ester monomer biosynthesis > cutin sn-glycerol-3-phosphate acyltransferase
Identifier: 21.9.1.5.1
Parent bin: Cell wall organisation > cutin and suberin > cuticular lipid formation > monoacylglyceryl ester monomer biosynthesis
